Organism: Helicobacter japonicus. Proteins placed by automatic annotation (unreviewed entries).

Sub-pathway: dUMP from dCTP (dUTP route)
Step 1 of 2: dCTP deaminase (EC 3.5.4.13). Genes: dcd (LS65_008300, A0A4U8TJ44)
  dCTP + H2O + H(+) = dUTP + NH4(+) [RHEA:22680]
Step 2 of 2: dUTP diphosphatase (EC 3.6.1.23). Genes: dut (LS65_006155, A0A4U8TM11)
  dUTP + H2O = dUMP + diphosphate + H(+) [RHEA:10248]

Pathway: dUMP biosynthesis (pyrimidine metabolism) in Helicobacter japonicus.
